Organism: Sorghum bicolor
Source: MapMan bin assignment (PLAZA 5.0)

Component (1):
LOC8084654

Component (1):
- LOC8069662 (thyroid adenoma-associated protein homolog)

Component (1):
- LOC8078011 (WD repeat-containing protein 6)

MapMan bin: RNA processing > RNA modification > tRNA methylation > TRM7-TRM732/TRM734 tRNA cytidine/guanosine-methyltransferase complex
Identifier: 16.5.7.2
Parent bin: RNA processing > RNA modification > tRNA methylation
Child terms with annotated genes: RNA processing > RNA modification > tRNA methylation > TRM7-TRM732/TRM734 tRNA cytidine/guanosine-methyltransferase complex > component TRM7 (1); RNA processing > RNA modification > tRNA methylation > TRM7-TRM732/TRM734 tRNA cytidine/guanosine-methyltransferase complex > component TRM732 (1); RNA processing > RNA modification > tRNA methylation > TRM7-TRM732/TRM734 tRNA cytidine/guanosine-methyltransferase complex > component TRM734 (1)
